Purine nucleoside salvage in Capnocytophaga endodontalis

Class: Purine metabolism. Proteins placed by automatic annotation (unreviewed entries).

Other members. Genes: CBG49_08425 (A0A1Z4BP77)
